Siroheme biosynthesis in Acinetobacter bouvetii DSM 14964 = CIP 107468

Class: Porphyrin-containing compound metabolism. Proteins placed by automatic annotation (unreviewed entries).

Sub-pathway: precorrin-2 from uroporphyrinogen III
Step 1 of 1: uroporphyrinogen-III C-methyltransferase (EC 2.1.1.107); precorrin-2 dehydrogenase (EC 1.3.1.76); sirohydrochlorin ferrochelatase (EC 4.99.1.4). Genes: cysG (F941_02347, N9DNX2)
  uroporphyrinogen III + 2 S-adenosyl-L-methionine = precorrin-2 + 2 S-adenosyl-L-homocysteine + H(+) [RHEA:32459]
  precorrin-2 + NAD(+) = sirohydrochlorin + NADH + 2 H(+) [RHEA:15613]
  siroheme + 2 H(+) = sirohydrochlorin + Fe(2+) [RHEA:24360]
